Organism: Coffea canephora
Source: MapMan bin assignment (PLAZA 5.0)

Genes assigned to this bin (4):
Cc01_g14570, Cc02_g10450, Cc11_g06720, Cc11_g00780

MapMan bin: Redox homeostasis > tocopherol biosynthesis > phytol kinase (VTE5)
Identifier: 10.6.7
Parent bin: Redox homeostasis > tocopherol biosynthesis
